Organism: Marisediminicola antarctica ZS314, genome GCF_009930795.1 (Actinomycetota); 2 of 3 orthologous groups of one pathway present.

- ThrB, Homoserine kinase (COG0083; EC 2.7.1.39): BHD05_RS08335 (WP_161886020.1, 317 aa)
  L-homoserine + ATP = O-phospho-L-homoserine + ADP + H(+)
- ThrC, Threonine synthase (COG0498; EC 4.2.3.1): BHD05_RS08330 (WP_161886019.1, 370 aa)
  O-phospho-L-homoserine + H2O = L-threonine + phosphate
Not found in this genome: SrkA (COG2334)

Pathway or system: Threonine biosynthesis.
